# Leucine Biosynthesis (SMP0395255)

Organism: Subdoligranulum variabile DSM 15176
Category: Metabolite Pathway / Metabolic
Propagated by homology from SMP0000831

## Reactions among these elements
1. 3-Isopropylmalate + NAD => NADH + Hydrogen Ion + 2-Isopropyl-3-oxosuccinate; enzyme: 3-isopropylmalate dehydrogenase
2. 2-Isopropyl-3-oxosuccinate + Hydrogen Ion => Carbon dioxide + Ketoleucine
3. 3-Methyl-2-oxovaleric acid + Water + Acetyl-CoA => Coenzyme A + Hydrogen Ion + 2-Isopropylmalic acid; enzyme: 2-isopropylmalate synthase

## Proteins
2-isopropylmalate synthase; 3-isopropylmalate dehydratase large subunit; 3-isopropylmalate dehydratase small subunit; 3-isopropylmalate dehydrogenase; Aminotransferase

## Genes in the diagram
SUBVAR_05520, leuA, leuC, leuD, leuB, SUBVAR_05294

## Compounds and other labels in the diagram
2-Isopropyl-3-oxosuccinate; 2-Isopropylmalic acid; 3-Isopropylmalate; 3-isopropylmalate dehydratase small subunit ; 3-isopropylmalate dehydrogenase ; 3-Methyl-2-oxovaleric acid; Acetyl-CoA; Amino acid; Carbon dioxide; Coenzyme A; Hydrogen Ion; Isopropylmaleate; Ketoleucine; L-Glutamic acid; L-Leucine; NAD; NADH; Oxoglutaric acid; Protein; Water

## Summary
Leucine biosynthesis involves a five-step conversion process starting with the valine precursor 2-keto-isovalerate interacting with acetyl-CoA and water through a 2-isopropylmalate synthase resulting in Coenzyme A, hydrogen Ion and 2-isopropylmalic acid. The latter compound reacts with isopropylmalate isomerase which dehydrates the compound resulting in a Isopropylmaleate. This compound reacts with water through a isopropylmalate isomerase resulting in 3-isopropylmalate. This compound interacts with a NAD-driven D-malate / 3-isopropylmalate dehydrogenase results in 2-isopropyl-3-oxosuccinate. This compound interacts spontaneously with hydrogen resulting in the release of carbon dioxide and ketoleucine. Ketoleucine interacts in a reversible reaction with L-glutamic acid through a branched-chain amino-acid aminotransferase resulting in Oxoglutaric acid and L-leucine. L-leucine can then be exported outside the cytoplasm through a transporter: L-amino acid efflux transporter. In the final step, ketoleucine can be catalyzed to form L-leucine by branched-chain amino-acid aminotransferase (IlvE) and tyrosine aminotransferase (TryB). L-Glutamic acid can also be transformed into oxoglutaric acid by these two enzymes. Tyrosine aminotransferase can be suppressed by lecuine, and inhibited by 2-keto-isovarlerate and its end product, tyrosine. 2-ketoisocaproate can not be introduced if 2-keto-isovarlerate inhibit TyrB and IlvE is absent.